MapMan bin: Protein biosynthesis > translation initiation > mRNA loading > mRNA unwinding factor (eIF4B)
Species: Elaeis guineensis
Database: MapMan bin assignment (PLAZA 5.0)
Identifier: 17.4.2.2
Parent bin: Protein biosynthesis > translation initiation > mRNA loading

Genes assigned to this bin (3):
- p5.00_sc00004_p0155
- p5.00_sc00130_p0049
- p5.00_sc00256_p0004
